# Quorum sensing - Amycolatopsis nalaikhensis
KEGG pathway anw02024
Organism: Amycolatopsis nalaikhensis (Prokaryotes > Bacteria > Actinomycetota > Amycolatopsis)
Derived from the reference map by orthology, which does not show that the pathway is active here.
Only part of this genome's gene assignments is listed here.
Class: Cellular Processes > Cellular community - prokaryotes

## Genes
* QP939_45050: phospholipase C, phosphocholine-specific [K01114; EC 3.1.4.3]
* QP939_16455: glutamate decarboxylase [K01580; EC 4.1.1.15]
* QP939_50155: 3-deoxy-7-phosphoheptulonate synthase [K01626; EC 2.5.1.54]
* QP939_51020: anthranilate synthase component I [K01657; EC 4.1.3.27]
* QP939_41545: pectate lyase [K01728; EC 4.2.2.2]
* QP939_35405: ABC transporter ATP-binding protein [K01996]
* QP939_32015: branched-chain amino acid ABC transporter permease [K01998]
* QP939_15825: ABC transporter ATP-binding protein [K02052]
* QP939_06520: ABC transporter substrate-binding protein [K02055]
* QP939_15820: extracellular solute-binding protein [K02055]
* secA2 (QP939_06430): preprotein translocase subunit SecA [K03070; EC 7.4.2.8]
* secA (QP939_22645): preprotein translocase subunit SecA [K03070; EC 7.4.2.8]
* secE (QP939_09400): preprotein translocase subunit SecE [K03073]
* secG (QP939_48360): preprotein translocase subunit SecG [K03075]
* secY (QP939_09100): preprotein translocase subunit SecY [K03076]
* ffh (QP939_01050): signal recognition particle subunit SRP54 [K03106; EC 3.6.5.4]
* ftsY (QP939_01275): fused signal recognition particle receptor [K03110]
* yajC (QP939_37305): preprotein translocase subunit YajC [K03210]
* yidC (QP939_13650): YidC/Oxa1 family membrane protein insertase [K03217]
* yidC (QP939_24315): YidC/Oxa1 family membrane protein insertase [K03217]
* QP939_35015: Crp/Fnr family transcriptional regulator [K10914]
* QP939_00740: ABC transporter substrate-binding protein [K15580]
